Pectin degradation in Flavobacterium alvei

Class: Glycan metabolism. Proteins placed by automatic annotation (unreviewed entries).

Sub-pathway: 2-dehydro-3-deoxy-D-gluconate from pectin
Step 1 of 5: pectinesterase (EC 3.1.1.11). Genes: C3L50_09890 (A0A2S5AAS9)
  [(1->4)-alpha-D-galacturonosyl methyl ester](n) + n H2O = [(1->4)-alpha-D-galacturonosyl](n) + n methanol + n H(+) [RHEA:22380]
Step 4 of 5: 5-dehydro-4-deoxy-D-glucuronate isomerase (EC 5.3.1.17). Genes: kduI (C3L50_04600, A0A2S5AED0)
  5-dehydro-4-deoxy-D-glucuronate = 3-deoxy-D-glycero-2,5-hexodiulosonate [RHEA:23896]
